MapMan bin: Solute transport > carrier-mediated transport > MFS superfamily > SP family
Species: Ostreococcus lucimarinus
Database: MapMan bin assignment (Mercator4 X4, Ensembl Plants 39)
Identifier: 24.2.2.1
Parent bin: Solute transport > carrier-mediated transport > MFS superfamily
Child terms with annotated genes: Solute transport > carrier-mediated transport > MFS superfamily > SP family > hexose transporter (SGB/GlcT-type) (2); Solute transport > carrier-mediated transport > MFS superfamily > SP family > hexose transporter (VGT-type) (1)

Solute transport > carrier-mediated transport > MFS superfamily > SP family > hexose transporter (SGB/GlcT-type) (2):
OSTLU_3240, OSTLU_52000

Solute transport > carrier-mediated transport > MFS superfamily > SP family > hexose transporter (VGT-type) (1):
- OSTLU_34203 (MFS family transporter: sugar (galactose/glucose))
